L-valine biosynthesis in Paraglaciecola polaris LMG 21857

Class: Amino-acid biosynthesis. Proteins placed by automatic annotation (unreviewed entries).

Sub-pathway: L-valine from pyruvate
Step 1 of 4: acetolactate synthase (EC 2.2.1.6). Genes: ilvI (GPLA_4382, K6ZGX4), ilvH (GPLA_4383, K6ZYG8)
  2 pyruvate + H(+) = (2S)-2-acetolactate + CO2 [RHEA:25249]
Step 2 of 4: ketol-acid reductoisomerase (NADP(+)) (EC 1.1.1.86); ketol-acid reductoisomerase [NAD(P)(+)] (EC 1.1.1.383). Genes: ilvC (GPLA_0297, K6Z4S2)
  (2R)-2,3-dihydroxy-3-methylbutanoate + NADP(+) = (2S)-2-acetolactate + NADPH + H(+) [RHEA:22068]
  (2R,3R)-2,3-dihydroxy-3-methylpentanoate + NADP(+) = (S)-2-ethyl-2-hydroxy-3-oxobutanoate + NADPH + H(+) [RHEA:13493]
Step 3 of 4: dihydroxy-acid dehydratase (EC 4.2.1.9). Genes: ilvD (GPLA_0301, K7A703)
  (2R,3R)-2,3-dihydroxy-3-methylpentanoate = (S)-3-methyl-2-oxopentanoate + H2O [RHEA:27694]
  (2R)-2,3-dihydroxy-3-methylbutanoate = 3-methyl-2-oxobutanoate + H2O [RHEA:24809]
Step 4 of 4: branched-chain-amino-acid transaminase (EC 2.6.1.42). Genes: ilvE (GPLA_0737, K6ZS43)
  L-leucine + 2-oxoglutarate = 4-methyl-2-oxopentanoate + L-glutamate [RHEA:18321]
  L-valine + 2-oxoglutarate = 3-methyl-2-oxobutanoate + L-glutamate [RHEA:24813]
  L-isoleucine + 2-oxoglutarate = (S)-3-methyl-2-oxopentanoate + L-glutamate [RHEA:24801]
